KBase model GCF_000196515.1: Inorganic Ion Transport and Metabolism
Organism: 'Nostoc azollae' 0708
8 reactions and 15 genes.
The model file names no subsystems; reactions are grouped by the subsystem or pathway that their identifiers have in BiGG, VMH, KEGG or MetaCyc, so a group may be only a fragment of its pathway.

1. Cadmium-translocating P-type ATPase, EC 3.6.3.3, 3.6.3.46, 3.A.3.-.-
   H2O [cytosol] + ATP [cytosol] + Cd2+ [cytosol] -> ADP [cytosol] + Phosphate [cytosol] + H+ [cytosol] + Cd2+ [extracellular space]
   Genes: AAZO_RS21000 and AAZO_RS08610

2. phosphate-transporting ATPase, EC 3.6.3.27, 3.A.1.7.-, 7.3.2.1
   H2O [cytosol] + ATP [cytosol] + Phosphate [extracellular space] <-> ADP [cytosol] + 2 Phosphate [cytosol] + H+ [cytosol]
   Genes: AAZO_RS11070 and AAZO_RS11080 and AAZO_RS11075 and AAZO_RS11065

3. zinc transport via ABC system, EC 3.A.1.15.-, 7.2.2.s
   H2O [cytosol] + ATP [cytosol] + Zn2+ [extracellular space] -> ADP [cytosol] + Phosphate [cytosol] + Zn2+ [cytosol] + H+ [cytosol]
   Genes: AAZO_RS21755 and AAZO_RS04080

4. K(+)-importing ATPase, EC 3.6.3.10, 3.6.3.12, 7.2.2.d
   H2O [cytosol] + ATP [cytosol] + K+ [extracellular space] -> ADP [cytosol] + Phosphate [cytosol] + H+ [cytosol] + K+ [cytosol]
   Genes: AAZO_RS18850 or AAZO_RS18855 or AAZO_RS18845

5. sulfate-transporting ATPase, EC 3.6.3.25
   H2O [cytosol] + ATP [cytosol] + Sulfate [extracellular space] -> ADP [cytosol] + Phosphate [cytosol] + Sulfate [cytosol] + H+ [cytosol]
   Genes: AAZO_RS17280 and AAZO_RS17285 and AAZO_RS17290 and AAZO_RS19145

6. ATP phosphohydrolase (ferric-ion-transporting), EC 3.6.3.30, 7.2.2.e
   H2O [cytosol] + ATP [cytosol] + fe3 [extracellular space] -> ADP [cytosol] + Phosphate [cytosol] + H+ [cytosol] + fe3 [cytosol]

7. Mercury (Hg+2) ABC transporter
   H2O [cytosol] + ATP [cytosol] + Hg2+ [cytosol] -> ADP [cytosol] + Phosphate [cytosol] + H+ [cytosol] + Hg2+ [extracellular space]
   Genes: AAZO_RS21000 and AAZO_RS08610

8. thiosulfate transport via ABC system, EC 3.6.3.25, 7.3.2.d
   H2O [cytosol] + ATP [cytosol] + H2S2O3 [extracellular space] -> ADP [cytosol] + Phosphate [cytosol] + H+ [cytosol] + H2S2O3 [cytosol]
   Genes: AAZO_RS17290 or AAZO_RS19145